AMP biosynthesis via de novo pathway in Malassezia restricta CBS 7877

Class: Purine metabolism. Proteins placed by automatic annotation (unreviewed entries).

Sub-pathway: AMP from IMP
Step 1 of 2: adenylosuccinate synthase (EC 6.3.4.4). Genes: DNF11_0836 (A0A3G2S1Z0)
  IMP + L-aspartate + GTP = N(6)-(1,2-dicarboxyethyl)-AMP + GDP + phosphate + 2 H(+) [RHEA:15753]
Step 2 of 2: adenylosuccinate lyase (EC 4.3.2.2). Genes: ADE13 (DNF11_0647, A0A3G2S6C2)
  (2S)-2-[5-amino-1-(5-phospho-beta-D-ribosyl)imidazole-4-carboxamido]succinate = 5-amino-1-(5-phospho-beta-D-ribosyl)imidazole-4-carboxamide + fumarate [RHEA:23920]
  N(6)-(1,2-dicarboxyethyl)-AMP = fumarate + AMP [RHEA:16853]
